Lipoprotein biosynthesis (N-acyl transfer) in Sphaerisporangium album

Class: Protein modification. Proteins placed by automatic annotation (unreviewed entries).

Member: apolipoprotein N-acyltransferase (EC 2.3.1.269). Genes: lnt (DQ384_37895, A0A367EPW1)
  N-terminal S-1,2-diacyl-sn-glyceryl-L-cysteinyl-[lipoprotein] + a glycerophospholipid = N-acyl-S-1,2-diacyl-sn-glyceryl-L-cysteinyl-[lipoprotein] + a 2-acyl-sn-glycero-3-phospholipid + H(+) [RHEA:48228]
